Pathway: Aminoacyl-tRNA biosynthesis - Perca flavescens (yellow perch)
KEGG pathway pflv00970
Organism: Perca flavescens (yellow perch) (Eukaryotes > Animals > Fishes > other Teleostei)
Derived from the reference map by orthology, which does not show that the pathway is active here.
Class: Genetic Information Processing > Translation

## Reactions
* L-Tyrosine => L-Tyrosyl-tRNA(Tyr). ATP + L-Tyrosine + tRNA(Tyr) <=> AMP + Diphosphate + L-Tyrosyl-tRNA(Tyr) (R02918, EC 6.1.1.1). Catalysed by tyrosyl-tRNA synthetase: yars2 (114560448), yars1 (114567564).
* L-Alanine => L-Alanyl-tRNA. ATP + L-Alanine + tRNA(Ala) <=> AMP + Diphosphate + L-Alanyl-tRNA (R03038, EC 6.1.1.7). Catalysed by alanyl-tRNA synthetase: aars1 (114559659), aars2 (114567721).
* L-Arginine => L-Arginyl-tRNA(Arg). ATP + L-Arginine + tRNA(Arg) <=> AMP + Diphosphate + L-Arginyl-tRNA(Arg) (R03646, EC 6.1.1.19). Catalysed by arginyl-tRNA synthetase: rars1 (114566587), rars2 (114573041).
* L-Asparagine => L-Asparaginyl-tRNA(Asn). ATP + L-Asparagine + tRNA(Asn) <=> AMP + Diphosphate + L-Asparaginyl-tRNA(Asn) (R03648, EC 6.1.1.22). Catalysed by asparaginyl-tRNA synthetase: nars2 (114552429), nars1 (114571515).
* L-Asparaginyl-tRNA(Asn) => L-Aspartyl-tRNA(Asn). L-Asparaginyl-tRNA(Asn) + L-Glutamate + Orthophosphate + ADP <=> L-Aspartyl-tRNA(Asn) + L-Glutamine + ATP + H2O (R04212, EC 6.3.5.6). Catalysed by aspartyl-tRNA(Asn)/glutamyl-tRNA(Gln) amidotransferase subunit A: qrsl1 (114546998); aspartyl-tRNA(Asn)/glutamyl-tRNA(Gln) amidotransferase subunit B: gatb (114572227); aspartyl-tRNA(Asn)/glutamyl-tRNA(Gln) amidotransferase subunit C: gatc (114555861).
* L-Cysteine => L-Cysteinyl-tRNA(Cys). ATP + L-Cysteine + tRNA(Cys) <=> AMP + Diphosphate + L-Cysteinyl-tRNA(Cys) (R03650, EC 6.1.1.16). Catalysed by cysteinyl-tRNA synthetase: cars2 (114550747), cars1 (114553653).
* L-Glutamine => Glutaminyl-tRNA. ATP + L-Glutamine + tRNA(Gln) <=> AMP + Diphosphate + Glutaminyl-tRNA (R03652, EC 6.1.1.18). Catalysed by glutaminyl-tRNA synthetase: qars1 (114558080).
* Glutaminyl-tRNA => L-Glutamyl-tRNA(Gln). Glutaminyl-tRNA + L-Glutamate + Orthophosphate + ADP <=> L-Glutamyl-tRNA(Gln) + L-Glutamine + ATP + H2O (R03905, EC 6.3.5.7). Catalysed by aspartyl-tRNA(Asn)/glutamyl-tRNA(Gln) amidotransferase subunit A: qrsl1; aspartyl-tRNA(Asn)/glutamyl-tRNA(Gln) amidotransferase subunit B: gatb; aspartyl-tRNA(Asn)/glutamyl-tRNA(Gln) amidotransferase subunit C: gatc.
* Glycine => Glycyl-tRNA(Gly). ATP + Glycine + tRNA(Gly) <=> AMP + Diphosphate + Glycyl-tRNA(Gly) (R03654, EC 6.1.1.14). Catalysed by glycyl-tRNA synthetase: 114549065, 114549435.
* L-Histidine => L-Histidyl-tRNA(His). ATP + L-Histidine + tRNA(His) <=> AMP + Diphosphate + L-Histidyl-tRNA(His) (R03655, EC 6.1.1.21). Catalysed by histidyl-tRNA synthetase: hars (114563071).
* L-Isoleucine => L-Isoleucyl-tRNA(Ile). ATP + L-Isoleucine + tRNA(Ile) <=> AMP + Diphosphate + L-Isoleucyl-tRNA(Ile) (R03656, EC 6.1.1.5). Catalysed by isoleucyl-tRNA synthetase: iars2 (114546718), iars1 (114554304).
* L-Leucine => L-Leucyl-tRNA. ATP + L-Leucine + tRNA(Leu) <=> AMP + Diphosphate + L-Leucyl-tRNA (R03657, EC 6.1.1.4). Catalysed by leucyl-tRNA synthetase: lars2 (114557765), lars1b (114566398).
* L-Lysine => L-Lysyl-tRNA. ATP + L-Lysine + tRNA(Lys) <=> AMP + Diphosphate + L-Lysyl-tRNA (R03658, EC 6.1.1.6). Catalysed by lysyl-tRNA synthetase, class II: kars1 (114559830).
* L-Methionine => L-Methionyl-tRNA. ATP + L-Methionine + tRNA(Met) <=> AMP + Diphosphate + L-Methionyl-tRNA (R03659, EC 6.1.1.10). Catalysed by methionyl-tRNA synthetase: mars1 (114553919), mars2 (114562535).
* L-Methionyl-tRNA + 10-Formyltetrahydrofolate <=> Tetrahydrofolate + N-Formylmethionyl-tRNA (R03940, EC 2.1.2.9). Catalysed by methionyl-tRNA formyltransferase: mtfmt (114559171).
* L-Phenylalanine => L-Phenylalanyl-tRNA(Phe). ATP + L-Phenylalanine + tRNA(Phe) <=> AMP + Diphosphate + L-Phenylalanyl-tRNA(Phe) (R03660, EC 6.1.1.20). Catalysed by phenylalanyl-tRNA synthetase alpha chain: fars2 (114549170), farsa (114569502); phenylalanyl-tRNA synthetase beta chain: farsb (114552197).
* L-Proline => L-Prolyl-tRNA(Pro). ATP + L-Proline + tRNA(Pro) <=> AMP + Diphosphate + L-Prolyl-tRNA(Pro) (R03661, EC 6.1.1.15). Catalysed by prolyl-tRNA synthetase: pars2 (114561788); bifunctional glutamyl/prolyl-tRNA synthetase: eprs1 (114548298).
* L-Serine => L-Seryl-tRNA(Ser). ATP + L-Serine + tRNA(Ser) <=> AMP + Diphosphate + L-Seryl-tRNA(Ser) (R03662, EC 6.1.1.11). Catalysed by seryl-tRNA synthetase: sars2 (114552679), sars1 (114558841).
* L-Threonine => L-Threonyl-tRNA(Thr). ATP + L-Threonine + tRNA(Thr) <=> AMP + Diphosphate + L-Threonyl-tRNA(Thr) (R03663, EC 6.1.1.3). Catalysed by threonyl-tRNA synthetase: tars1 (114556113), tars3 (114559630).
* L-Tryptophan => L-Tryptophanyl-tRNA(Trp). ATP + L-Tryptophan + tRNA(Trp) <=> AMP + Diphosphate + L-Tryptophanyl-tRNA(Trp) (R03664, EC 6.1.1.2). Catalysed by tryptophanyl-tRNA synthetase: wars1 (114547318), wars2 (114564347).
* L-Valine => L-Valyl-tRNA(Val). ATP + L-Valine + tRNA(Val) <=> AMP + Diphosphate + L-Valyl-tRNA(Val) (R03665, EC 6.1.1.9). Catalysed by valyl-tRNA synthetase: vars1 (114557452), vars2 (114567824).
* L-Aspartate => L-Aspartyl-tRNA(Asp). tRNA(Asp) + L-Aspartate + ATP <=> L-Aspartyl-tRNA(Asp) + Diphosphate + AMP (R05577, EC 6.1.1.12). Catalysed by aspartyl-tRNA synthetase: dars2 (114565063); aspartyl-tRNA synthetase: dars1 (114563939).
* L-Glutamate => L-Glutamyl-tRNA(Glu). tRNA(Glu) + L-Glutamate + ATP <=> L-Glutamyl-tRNA(Glu) + Diphosphate + AMP (R05578, EC 6.1.1.17). Catalysed by glutamyl-tRNA synthetase: ears2 (114568184); bifunctional glutamyl/prolyl-tRNA synthetase: eprs1.
* L-Serine => L-Seryl-tRNA(Sec). ATP + L-Serine + tRNA(Sec) <=> AMP + Diphosphate + L-Seryl-tRNA(Sec) (R08218, EC 6.1.1.11). Catalysed by seryl-tRNA synthetase: sars2, sars1.
* L-Seryl-tRNA(Sec) => O-Phosphoseryl-tRNA(Sec). L-Seryl-tRNA(Sec) + ATP <=> O-Phosphoseryl-tRNA(Sec) + ADP (R08223, EC 2.7.1.164). Catalysed by O-phosphoseryl-tRNA(Sec) kinase: pstk (114548101).
* O-Phosphoseryl-tRNA(Sec) => L-Selenocysteinyl-tRNA(Sec). O-Phosphoseryl-tRNA(Sec) + Selenophosphoric acid + H2O <=> L-Selenocysteinyl-tRNA(Sec) + 2 Orthophosphate (R08224, EC 2.9.1.2). Catalysed by O-phospho-L-seryl-tRNASec:L-selenocysteinyl-tRNA synthase: sepsecs (114545887).

## Other genes on the map
* trnA(tgc) (14048212): tRNA Ala [K14218]
* trnR(tcg) (14048226): tRNA Arg [K14219]
* trnN(gtt) (14048213): tRNA Asn [K14220]
* trnD(gtc) (14048218): tRNA Asp [K14221]
* trnC(gca) (14048214): tRNA Cys [K14222]
* trnQ(ttg) (14048208): tRNA Gln [K14223]
* trnE(ttc) (14048234): tRNA Glu [K14224]
* trnG(tcc) (14048224): tRNA Gly [K14225]
* trnH(gtg) (14048229): tRNA His [K14226]
* trnI(gat) (14048207): tRNA Ile [K14227]
* trnL2(taa) (14048205): tRNA Leu [K14228]
* trnK(ttt) (14048220): tRNA Lys [K14229]
* trnM(cat) (14048209): tRNA Met [K14230]
* trnF(gaa) (14048238): tRNA Phe [K14231]
* trnP(tgg) (14048237): tRNA Pro [K14232]
* trnS2(tga) (14048217): tRNA Ser [K14233]
* trnT(tgt) (14048236): tRNA Thr [K14234]
* trnW(tca) (14048211): tRNA Trp [K14235]
* trnY(gta) (14048215): tRNA Tyr [K14236]
